Exchange and demand reactions in Knoellia flava TL1
Subsystem of EMBL GEMs Knoellia flava TL1, a genome-scale metabolic model of Knoellia flava TL1. It holds 115 reactions.

Boundary reactions, extracellular space, both ways: D-Glucose; H2O; H+; 2-Phosphoglycolate; Chloride; Acetaldehyde; Choline; Phosphate; Acetyl-cystine-bimane; Ammonium; L-Malate; L-Cysteine; D-Alanine; L-Glutamine; L-Threonine; L-Arginine; AMP; Cys-Gly; Maltose; D Arabinose; Fe3+; L-Lysine; Ornithine; L-Aspartate; L-Phenylalanine; Arsenite; Arsenate; Potassium; L-Proline; Cellobiose; Bimane; Butyrate (n-C4:0); Calcium; Magnesium; Mn2+; Co2+; Zinc; Succinate; CMP; CO2; Cu2+; Cu+; O2; L-Glutamate; Deoxyadenosine; DAMP; Decanoate (n-C10:0); DCMP; Deoxycytidine; 2-Dehydro-3-deoxy-D-gluconate; DGMP; Deoxyguanosine; D-Lactate; Deoxyribose; DTMP; Ethanolamine; Fe2+; D-Fructuronate; Fumarate; Sn-Glycero-3-phosphoethanolamine; Sn-Glycero-3-phospho-1-inositol; Reduced glutathione; Glycerol 3-phosphate; D-Glyceraldehyde; Glycine betaine; Glycolate; 4-Amino-4-deoxy-L-arabinose modified core oligosaccharide lipid A (G. metallireducens, variant 1); GMP; Guanosine; Guanine; Hydrogen sulfide; Protoheme; L-Histidine; 4-Hydroxyphenylacetate; Hypoxanthine; Taurine; Isobutyrate; IMP; Myo-Inositol; Lactose; L-Lactate; Maltoheptaose; Undecaprenyl-diphospho-N-acetylmuramoyl-(N-acetylglucosamine)-L-ala-D-glu-meso-2,6-diaminopimeloyl-D-ala-D-ala; Methanesulfonate; Nitrite; UMP; Nitrate; Undecaprenyl diphosphate galactose-rhamnose-mannose-abequose-acetyl; Octanoate (n-C8:0); Phthiocerol dimycocerosate A (Mtb); (R)-Pantothenate; L-Prolinylglycine; Putrescine; Pyridoxine; Sulfate; Urate; Spermidine; Urea; D-Ribose; Salmochelin-S4-Fe-III; Salmochelin-S4; D-Sorbitol; Shikimate; Sulfur; D-tartrate; Thiamin; Trehalose; Thiosulfate; Uracil; Xanthosine 5'-phosphate; Xanthosine; D-Xylose.
Boundary reactions, cytosol, leaves the system: 5'-deoxyribose; Lipoate (protein bound); Siroheme.